Cholesterol biosynthesis II (via 24,25-dihydrolanosterol)

Organism: Oryza meridionalis
Source: Plant Reactome R-OME-1119286; GO: obsolete cholesterol biosynthetic process via 24,25-dihydrolanosterol (GO:0033488)

Inferred computationally, by protein orthology, from the curated rice pathway; names of forms and residue numbers follow that pathway's proteins.

Parent pathway: Fatty acid and lipid metabolism

Steps in order:

Step 1. 4,4-dimethyl-5alpha-cholesta-8-en-3-beta-ol+O2+NAD(P)H->4alpha-hydroxymethyl-4beta-methyl-5alpha-cholesta-8-en-3beta-ol+H2O+NAD(P)+
Equation: 4,4-dimethyl-5alpha-cholesta-8-en-3-beta-ol + O2 + NAD(P)H → 4alpha-hydroxymethyl-4beta-methyl-5alpha-cholesta-8-en-3beta-ol + H2O + NAD(P)+
Takes place in: cytosol
Catalysed by: OMERI07G13050, C-4 methylsterol oxidase activity (EC 1.14.18.9)
Where:
  NAD(P)H = any of NADH, NADPH
  NAD(P)+ = any of NAD+, NADP+
Followed by: step 2

Step 2. 4alpha-hydroxymethyl-4beta-methyl-5alpha-cholesta-8-en-3beta-ol+O2+NAD(P)H->4alpha-formyl-4beta-methyl-5alpha-cholesta-8-en-3beta-ol+H2O+NAD(P)+
Equation: 4alpha-hydroxymethyl-4beta-methyl-5alpha-cholesta-8-en-3beta-ol + O2 + NAD(P)H → 4alpha-formyl-4beta-methyl-5alpha-cholesta-8-en-3beta-ol + H2O + NAD(P)+
Takes place in: cytosol
Catalysed by: OMERI07G13050, C-4 methylsterol oxidase activity (EC 1.14.18.9)
Followed by: step 3

Step 3. 4alpha-formyl-4beta-methyl-5alpha-cholesta-8-en-3beta-ol+O2+NAD(P)H->4alpha-carboxy-4beta-methyl-5alpha-cholesta-8-en-3beta-ol+H2O+NAD(P)+
Equation: 4alpha-formyl-4beta-methyl-5alpha-cholesta-8-en-3beta-ol + O2 + NAD(P)H → 4alpha-carboxy-4beta-methyl-5alpha-cholesta-8-en-3beta-ol + H2O + NAD(P)+
Takes place in: cytosol
Catalysed by: OMERI07G13050, C-4 methylsterol oxidase activity (EC 1.14.18.9)

Step 4. 4alpha-methyl-cholesta-8-enol+O2+NAD(P)H->4alpha-hydroxymethyl-5alpha-cholesta-8-en-3beta-ol+H2O+NAD(P)+
Equation: 4alpha-methyl-cholesta-8-enol + O2 + NAD(P)H → 4alpha-hydroxymethyl-5alpha-cholesta-8-en-3beta-ol + H2O + NAD(P)+
Takes place in: cytosol
Catalysed by: OMERI07G13050, C-4 methylsterol oxidase activity (EC 1.14.18.9)
Followed by: step 5

Step 5. 4alpha-hydroxymethyl-5alpha-cholesta-8-en-3beta-ol+O2+NAD(P)H->4alpha-formyl-5alpha-cholesta-8-en-3beta-ol+H2O+NAD(P)+
Equation: 4alpha-hydroxymethyl-5alpha-cholesta-8-en-3beta-ol + O2 + NAD(P)H → 4alpha-formyl-5alpha-cholesta-8-en-3beta-ol + H2O + NAD(P)+
Takes place in: cytosol
Catalysed by: OMERI07G13050, C-4 methylsterol oxidase activity (EC 1.14.18.9)
Followed by: step 6

Step 6. 4alpha-formyl-5alpha-cholesta-8-en-3beta-ol+O2+NAD(P)H->4alpha-carboxy-5alpha-cholesta-8-en-3beta-ol+H2O+NAD(P)+
Equation: 4alpha-formyl-5alpha-cholesta-8-en-3beta-ol + O2 + NAD(P)H → 4alpha-carboxy-5alpha-cholesta-8-en-3beta-ol + H2O + NAD(P)+
Takes place in: cytosol
Catalysed by: OMERI07G13050, C-4 methylsterol oxidase activity (EC 1.14.18.9)

Step 7. Farnesyl-diphosphate farnesyltransferase
Equation: FAPP → PPi + PSQPP
Takes place in: cytosol
Catalysed by: Squalene synthase, obsolete farnesyl-diphosphate farnesyltransferase activity (EC 2.5.1.21)
Where:
  FAPP = 2-trans,6-trans-farnesyl diphosphate(3-)
  PSQPP = presqualene diphosphate
  Squalene synthase = any of OMERI07G05230, OMERI03G35160
Followed by: step 8

Step 8. presqualene diphosphate+NAD(P)H->squalene+NAD(P)++diphosphate
Equation: PSQPP + NAD(P)H → SQNE + NAD(P)+ + PPi
Takes place in: cytosol
Catalysed by: Squalene synthase, obsolete farnesyl-diphosphate farnesyltransferase activity (EC 2.5.1.21)
Where:
  SQNE = squalene

Genes (3): OMERI03G35160, OMERI07G05230, OMERI07G13050